RNA biosynthesis > organelle machinery > RNA polymerase activities > plastid-encoded RNA polymerase (PEP) complex > essential co-factor components > component PAP1/TAC3
Carica papaya, MapMan bin assignment (PLAZA 5.0)

Identifier: 15.6.1.2.2.1
Parent bin: RNA biosynthesis > organelle machinery > RNA polymerase activities > plastid-encoded RNA polymerase (PEP) complex > essential co-factor components

Genes assigned to this bin (2):
- Cpa.g.sc51.34
- Cpa.g.sc51.36
